EMBL GEMs Vibrio vulnificus CECT 4999: Citric Acid Cycle
Organism: Vibrio vulnificus CECT 4999
12 reactions and 19 genes.
The model file names no subsystems; reactions are grouped by the subsystem or pathway that their identifiers have in BiGG, VMH, KEGG or MetaCyc, so a group may be only a fragment of its pathway.

1. Fumarate reductase (FRD2)
   Fumarate + Menaquinol 8 => Menaquinone 8 + Succinate  (cytosol)
   Genes: WP_011079252.1 and WP_017419742.1 and WP_017419743.1 and WP_017419744.1

2. Succinyl-CoA synthetase (ADP-forming) (SUCOAS), EC 6.2.1.5
   ATP + CoA + Succinate <=> ADP + Phosphate + Succinyl-CoA  (cytosol)
   Genes: WP_017421011.1 and WP_039447760.1

3. Fumarate reductase (FRD3), EC 1.3.99.1
   2-Demethylmenaquinol 8 + Fumarate => 2-Demethylmenaquinone 8 + Succinate  (cytosol)
   Genes: WP_011079252.1 and WP_017419742.1 and WP_017419743.1 and WP_017419744.1

4. Fumarase (FUM), EC 4.2.1.2
   Fumarate + H2O <=> L-Malate  (cytosol)
   Genes: WP_017421168.1

5. Malate dehydrogenase (MDH), EC 1.1.1.37
   L-Malate + NAD+ <=> H+ + NADH + Oxaloacetate  (cytosol)
   Genes: WP_017789467.1 or WP_088900164.1

6. Citrate synthase (CS), EC 2.3.3.3
   Acetyl-CoA + H2O + Oxaloacetate => Citrate + CoA + H+  (cytosol)
   Genes: WP_017421015.1

7. Aconitase (ACONT), EC 4.2.1.3
   Citrate <=> Isocitrate  (cytosol)
   Genes: WP_039448897.1

8. Aconitase (half-reaction B, Isocitrate hydro-lyase) (ACONTb), EC 4.2.1.3
   Cis-Aconitate + H2O <=> Isocitrate  (cytosol)
   Genes: WP_039448897.1

9. Isocitrate dehydrogenase (NADP) (ICDHyr), EC 1.1.1.42
   Isocitrate + NADP+ <=> 2-Oxoglutarate + CO2 + NADPH  (cytosol)
   Genes: WP_039446499.1

10. 2-Oxogluterate dehydrogenase (AKGDH), EC 2.3.1.61
   2-Oxoglutarate + CoA + NAD+ => CO2 + NADH + Succinyl-CoA  (cytosol)
   Genes: WP_011079557.1 and WP_039447758.1 and WP_088900072.1

11. Aconitase (half-reaction A, Citrate hydro-lyase) (ACONTa), EC 4.2.1.3
   Citrate <=> Cis-Aconitate + H2O  (cytosol)
   Genes: WP_039448897.1

12. Succinate dehydrogenase (SUCD1), EC 1.3.5.1
   FADH2 + Fumarate => FAD + Succinate  (cytosol)
   Genes: WP_011078275.1 and WP_011078276.1 and WP_011078278.1 and WP_039447753.1

Genes: WP_039448897.1, WP_011079557.1, WP_039447758.1, WP_088900072.1, WP_017421015.1, WP_011079252.1, WP_017419742.1, WP_017419743.1, WP_017419744.1, WP_017421168.1, WP_039446499.1, WP_017789467.1, WP_088900164.1, WP_011078275.1, WP_011078276.1, WP_011078278.1, WP_039447753.1, WP_017421011.1, WP_039447760.1